# Protein export - Tuwongella immobilis
KEGG pathway tim03060
Organism: Tuwongella immobilis (Prokaryotes > Bacteria > Planctomycetota > Tuwongella)
Derived from the reference map by orthology, which does not show that the pathway is active here.
Only part of this genome's gene assignments is listed here.
Class: Genetic Information Processing > Folding, sorting and degradation

The protein export is the active transport of proteins from the cytoplasm to the exterior of the cell, or to the periplasmic compartment in Gram-negative bacteria. The sec dependent pathway is the general protein export system that transports newly synthesized proteins into or across the cell membrane. The translocation channel is formed from a conserved trimeric membrane protein complex, called the Sec61/SecY complex. The twin-arginine translocation (Tat) pathway is another protein transport system that transports folded proteins in bacteria, archaea, and chloroplasts. Many Tat systems comprise three functionally different membrane proteins, TatA, TatB, and TatC, but TatA and TatE seem to have overlapping functions, with TatA having by far the more important role.

## Genes
GMBLW1_11070: arsenite-activated atpase : Uncharacterized protein OS=Sorangium cellulosum So0157-2 GN=SCE1572_04645 PE=4 SV=1: ArsA_ATPase: ArsA_ATPase [K01551; EC 7.3.2.7, 7.3.-.-]
